phaeogem Laminaria digitata MALE: C4 photosynthetic carbon assimilation cycle, NAD-ME type
Organism: Laminaria digitata
9 reactions and 87 genes.

1. (S)-Malate:NADP+ oxidoreductase(oxaloacetate-decarboxylating) (1.1.1.39-RXN)
   (S)-malate + NAD+ => NADH + pyruvate + CO2  (cytosol)
   Genes: (L_digitata_M_contig9197_2_1) or (L_digitata_M_contig138674_1_1 and L_digitata_M_contig21458_1_1 and L_digitata_M_contig1180_1_1 and L_digitata_M_contig40189_3_1) or (L_digitata_M_contig152421_1_1 and L_digitata_M_contig100229_1_1 and L_digitata_M_contig17605_2_1) or (L_digitata_M_contig21458_1_1) or (L_digitata_M_contig138674_1_1 and L_digitata_M_contig40189_3_1 and L_digitata_M_contig1180_1_1) or (L_digitata_M_contig147594_1_1) or (L_digitata_M_contig138674_1_1) or (L_digitata_M_contig1180_1_1) or (L_digitata_M_contig140928_1_1) or (L_digitata_M_contig27942_1_1)

2. L-Alanine:2-oxoglutarate aminotransferase (ALANINE-AMINOTRANSFERASE-RXN)
   2-oxoglutarate + L-alanine <=> L-glutamate + pyruvate  (cytosol)
   Genes: (L_digitata_M_contig17432_1_3 and L_digitata_M_contig26131_1_1) or (L_digitata_M_contig4687_1_1) or (L_digitata_M_contig26131_1_1) or (L_digitata_M_contig126853_2_1) or (L_digitata_M_contig17432_1_3)

3. L-Aspartate:2-oxoglutarate aminotransferase (ASPAMINOTRANS-RXN)
   L-aspartate + 2-oxoglutarate <=> oxaloacetate + L-glutamate  (cytosol)
   Genes: (L_digitata_M_contig5866_1_1) or (L_digitata_M_contig26813_1_1 and L_digitata_M_contig85099_1_1 and L_digitata_M_contig51544_2_1) or (L_digitata_M_contig58203_2_1) or (L_digitata_M_contig39728_1_1 and L_digitata_M_contig87295_1_1) or (L_digitata_M_contig54879_1_1) or (L_digitata_M_contig102142_1_1 and L_digitata_M_contig26813_1_1 and L_digitata_M_contig85099_1_1 and L_digitata_M_contig51544_2_1) or (L_digitata_M_contig54879_1_1 and L_digitata_M_contig39728_1_1 and L_digitata_M_contig87295_1_1) or (L_digitata_M_contig18297_1_2) or (L_digitata_M_contig105859_1_1) or (L_digitata_M_contig59946_1_1) or (L_digitata_M_contig75078_1_1 and L_digitata_M_contig98306_1_1 and L_digitata_M_contig111982_2_1 and L_digitata_M_contig41324_1_1) or (L_digitata_M_contig148605_1_1 and L_digitata_M_contig102789_1_1) or (L_digitata_M_contig107343_1_1) or (L_digitata_M_contig85689_1_1) or (L_digitata_M_contig126890_1_1)

4. L-Aspartate:2-oxoglutarate aminotransferase (RXN-13697)
   2-oxoglutarate + L-aspartate <=> oxaloacetate + L-glutamate  (cytosol)
   Genes: (L_digitata_M_contig75078_1_1 and L_digitata_M_contig98306_1_1 and L_digitata_M_contig111982_2_1 and L_digitata_M_contig41324_1_1) or (L_digitata_M_contig54879_1_1 and L_digitata_M_contig39728_1_1 and L_digitata_M_contig87295_1_1) or (L_digitata_M_contig5866_1_1) or (L_digitata_M_contig148605_1_1 and L_digitata_M_contig102789_1_1) or (L_digitata_M_contig54879_1_1) or (L_digitata_M_contig26813_1_1 and L_digitata_M_contig85099_1_1 and L_digitata_M_contig51544_2_1) or (L_digitata_M_contig59946_1_1) or (L_digitata_M_contig39728_1_1 and L_digitata_M_contig87295_1_1) or (L_digitata_M_contig58203_2_1) or (L_digitata_M_contig105859_1_1) or (L_digitata_M_contig107343_1_1) or (L_digitata_M_contig85689_1_1) or (L_digitata_M_contig126890_1_1)

5. L-Alanine:2-oxoglutarate aminotransferase (RXN-13698)
   2-oxoglutarate + L-alanine <=> L-glutamate + pyruvate  (cytosol)
   Genes: (L_digitata_M_contig17432_1_3 and L_digitata_M_contig26131_1_1) or (L_digitata_M_contig4687_1_1) or (L_digitata_M_contig26131_1_1) or (L_digitata_M_contig126853_2_1) or (L_digitata_M_contig17432_1_3)

6. ATP:pyruvate,orthophosphate phosphotransferase (PYRUVATEORTHOPHOSPHATE-DIKINASE-RXN)
   pyruvate + phosphate + ATP <=> H+ + phosphoenolpyruvate + AMP + diphosphate  (cytosol)
   Genes: (L_digitata_M_contig140962_1_1 and L_digitata_M_contig95188_1_1 and L_digitata_M_contig39626_1_1 and L_digitata_M_contig28088_5_1 and L_digitata_M_contig75164_1_1 and L_digitata_M_contig21639_1_1 and L_digitata_M_contig123732_1_1 and L_digitata_M_contig61318_1_1 and L_digitata_M_contig28088_3_1 and L_digitata_M_contig53873_1_1) or (L_digitata_M_contig75164_1_1) or (L_digitata_M_contig21639_1_1 and L_digitata_M_contig95188_1_1) or (L_digitata_M_contig95188_1_1 and L_digitata_M_contig39626_1_1 and L_digitata_M_contig28088_5_1 and L_digitata_M_contig21639_1_1 and L_digitata_M_contig123732_1_1 and L_digitata_M_contig61318_1_1 and L_digitata_M_contig28088_3_1) or (L_digitata_M_contig38383_1_1 and L_digitata_M_contig91725_1_1 and L_digitata_M_contig111516_1_1) or (L_digitata_M_contig53873_1_1) or (L_digitata_M_contig95188_1_1 and L_digitata_M_contig39626_1_1 and L_digitata_M_contig28088_5_1 and L_digitata_M_contig21639_1_1 and L_digitata_M_contig123732_1_1 and L_digitata_M_contig61318_1_1 and L_digitata_M_contig28088_3_1 and L_digitata_M_contig53873_1_1) or (L_digitata_M_contig28088_3_1 and L_digitata_M_contig28088_5_1) or (L_digitata_M_contig120994_1_1 and L_digitata_M_contig55474_3_1) or (L_digitata_M_contig91725_1_1 and L_digitata_M_contig111516_1_1) or (L_digitata_M_contig95188_1_1) or (L_digitata_M_contig38383_1_1) or (L_digitata_M_contig140962_1_1)

7. phosphoenolpyruvate carboxylase (PEPCARBOX-RXN)
   phosphoenolpyruvate + hydrogencarbonate => phosphate + oxaloacetate  (cytosol)
   Genes: (L_digitata_M_contig34352_1_1) or (L_digitata_M_contig12414_1_1) or (L_digitata_M_contig29632_4_1 and L_digitata_M_contig34352_1_1 and L_digitata_M_contig29632_2_1) or (L_digitata_M_contig29632_2_1) or (L_digitata_M_contig12414_1_1 and L_digitata_M_contig103690_1_1) or (L_digitata_M_contig29632_4_1) or (L_digitata_M_contig44724_1_1) or (L_digitata_M_contig87212_1_1) or (L_digitata_M_contig87389_2_1) or (L_digitata_M_contig122647_1_1)

8. (S)-malate:NAD+ oxidoreductase (MALATE-DEH-RXN)
   (S)-malate + NAD+ <=> oxaloacetate + NADH + H+  (cytosol)
   Genes: (L_digitata_M_contig9072_1_2) or (L_digitata_M_contig923_1_1) or (L_digitata_M_contig644_1_1) or (L_digitata_M_contig39083_1_2) or (L_digitata_M_contig923_1_1 and L_digitata_M_contig9072_1_2) or (L_digitata_M_contig154811_1_1) or (L_digitata_M_contig62323_1_1) or (L_digitata_M_contig53769_2_1 and L_digitata_M_contig124582_1_1) or (L_digitata_M_contig14977_1_5) or (L_digitata_M_contig138865_1_1 and L_digitata_M_contig74371_1_1)

9. Carbonic acid hydro-lyase (RXN0-5224)
   hydrogencarbonate + H+ <=> CO2 + H2O  (cytosol)
   Genes: (L_digitata_M_contig22410_1_1 and L_digitata_M_contig39265_1_1 and L_digitata_M_contig7943_1_1 and L_digitata_M_contig19256_2_1 and L_digitata_M_contig31259_1_1) or (L_digitata_M_contig63608_1_1) or (L_digitata_M_contig9030_1_1) or (L_digitata_M_contig25980_1_1) or (L_digitata_M_contig6368_1_1 and L_digitata_M_contig204_1_1 and L_digitata_M_contig1214_1_1) or (L_digitata_M_contig119906_1_1) or (L_digitata_M_contig52363_1_1) or (L_digitata_M_contig22410_1_1 and L_digitata_M_contig19256_2_1 and L_digitata_M_contig39265_1_1) or (L_digitata_M_contig6368_1_1 and L_digitata_M_contig22410_1_1 and L_digitata_M_contig204_1_1 and L_digitata_M_contig39265_1_1 and L_digitata_M_contig697_1_1 and L_digitata_M_contig1214_1_1 and L_digitata_M_contig7943_1_1 and L_digitata_M_contig25980_1_1 and L_digitata_M_contig119906_1_1 and L_digitata_M_contig19256_2_1 and L_digitata_M_contig31259_1_1) or (L_digitata_M_contig52556_1_1) or (L_digitata_M_contig6368_1_1 and L_digitata_M_contig22410_1_1 and L_digitata_M_contig204_1_1 and L_digitata_M_contig39265_1_1 and L_digitata_M_contig697_1_1 and L_digitata_M_contig1214_1_1 and L_digitata_M_contig7943_1_1 and L_digitata_M_contig25980_1_1 and L_digitata_M_contig19256_2_1 and L_digitata_M_contig31259_1_1) or (L_digitata_M_contig9030_1_1 and L_digitata_M_contig63608_1_1) or (L_digitata_M_contig129014_1_1)

Genes: L_digitata_M_contig9197_2_1, L_digitata_M_contig138674_1_1, L_digitata_M_contig21458_1_1, L_digitata_M_contig1180_1_1, L_digitata_M_contig40189_3_1, L_digitata_M_contig152421_1_1, L_digitata_M_contig100229_1_1, L_digitata_M_contig17605_2_1, L_digitata_M_contig147594_1_1, L_digitata_M_contig140928_1_1, L_digitata_M_contig27942_1_1, L_digitata_M_contig17432_1_3, L_digitata_M_contig26131_1_1, L_digitata_M_contig4687_1_1, L_digitata_M_contig126853_2_1, L_digitata_M_contig5866_1_1, L_digitata_M_contig26813_1_1, L_digitata_M_contig85099_1_1, L_digitata_M_contig51544_2_1, L_digitata_M_contig58203_2_1, L_digitata_M_contig39728_1_1, L_digitata_M_contig87295_1_1, L_digitata_M_contig54879_1_1, L_digitata_M_contig102142_1_1, L_digitata_M_contig18297_1_2, L_digitata_M_contig105859_1_1, L_digitata_M_contig59946_1_1, L_digitata_M_contig75078_1_1, L_digitata_M_contig98306_1_1, L_digitata_M_contig111982_2_1, L_digitata_M_contig41324_1_1, L_digitata_M_contig148605_1_1, L_digitata_M_contig102789_1_1, L_digitata_M_contig107343_1_1, L_digitata_M_contig85689_1_1, L_digitata_M_contig126890_1_1, L_digitata_M_contig9072_1_2, L_digitata_M_contig923_1_1, L_digitata_M_contig644_1_1, L_digitata_M_contig39083_1_2, L_digitata_M_contig154811_1_1, L_digitata_M_contig62323_1_1, L_digitata_M_contig53769_2_1, L_digitata_M_contig124582_1_1, L_digitata_M_contig14977_1_5, L_digitata_M_contig138865_1_1, L_digitata_M_contig74371_1_1, L_digitata_M_contig34352_1_1, L_digitata_M_contig12414_1_1, L_digitata_M_contig29632_4_1, L_digitata_M_contig29632_2_1, L_digitata_M_contig103690_1_1, L_digitata_M_contig44724_1_1, L_digitata_M_contig87212_1_1, L_digitata_M_contig87389_2_1, L_digitata_M_contig122647_1_1, L_digitata_M_contig140962_1_1, L_digitata_M_contig95188_1_1, L_digitata_M_contig39626_1_1, L_digitata_M_contig28088_5_1, L_digitata_M_contig75164_1_1, L_digitata_M_contig21639_1_1, L_digitata_M_contig123732_1_1, L_digitata_M_contig61318_1_1, L_digitata_M_contig28088_3_1, L_digitata_M_contig53873_1_1, L_digitata_M_contig38383_1_1, L_digitata_M_contig91725_1_1, L_digitata_M_contig111516_1_1, L_digitata_M_contig120994_1_1, L_digitata_M_contig55474_3_1, L_digitata_M_contig22410_1_1, L_digitata_M_contig39265_1_1, L_digitata_M_contig7943_1_1, L_digitata_M_contig19256_2_1, L_digitata_M_contig31259_1_1, L_digitata_M_contig63608_1_1, L_digitata_M_contig9030_1_1, L_digitata_M_contig25980_1_1, L_digitata_M_contig6368_1_1, L_digitata_M_contig204_1_1, L_digitata_M_contig1214_1_1, L_digitata_M_contig119906_1_1, L_digitata_M_contig52363_1_1, L_digitata_M_contig697_1_1, L_digitata_M_contig52556_1_1, L_digitata_M_contig129014_1_1